Pathway: Lysine biosynthesis - Nocardia arthritidis
KEGG pathway nah00300
Organism: Nocardia arthritidis (Prokaryotes > Bacteria > Actinomycetota > Nocardia)
Projected from a reference pathway through KEGG orthologs, so not all of it need apply to this organism.
Only part of this genome's gene assignments is listed here.
Class: Metabolism > Amino acid metabolism

## Lysine biosynthesis, succinyl-DAP pathway, aspartate => lysine (module M00016, complete in this genome)
1. L-Aspartate => 4-Phospho-L-aspartate. ATP + L-Aspartate <=> ADP + 4-Phospho-L-aspartate (R00480, EC 2.7.2.4). Catalysed by aspartate kinase: F5544_01770.
2. 4-Phospho-L-aspartate => L-Aspartate 4-semialdehyde. L-Aspartate 4-semialdehyde + Orthophosphate + NADP+ <=> 4-Phospho-L-aspartate + NADPH + H+ (R02291, EC 1.2.1.11). Catalysed by aspartate-semialdehyde dehydrogenase: F5544_01775.
3. L-Aspartate 4-semialdehyde => (2S,4S)-4-Hydroxy-2,3,4,5-tetrahydrodipicolinate. L-Aspartate 4-semialdehyde + Pyruvate <=> (2S,4S)-4-Hydroxy-2,3,4,5-tetrahydrodipicolinate + H2O (R10147, EC 4.3.3.7). Catalysed by 4-hydroxy-tetrahydrodipicolinate synthase: F5544_14140, F5544_18230, dapA (F5544_18940), F5544_19630, dapA (F5544_32175).
4. (2S,4S)-4-Hydroxy-2,3,4,5-tetrahydrodipicolinate => 2,3,4,5-Tetrahydrodipicolinate. 2,3,4,5-Tetrahydrodipicolinate + NAD+ + H2O <=> (2S,4S)-4-Hydroxy-2,3,4,5-tetrahydrodipicolinate + NADH + H+ (R04198, EC 1.17.1.8). Catalysed by 4-hydroxy-tetrahydrodipicolinate reductase: F5544_32215, F5544_32220. Alternatively: 2,3,4,5-Tetrahydrodipicolinate + NADP+ + H2O <=> (2S,4S)-4-Hydroxy-2,3,4,5-tetrahydrodipicolinate + NADPH + H+ (R04199, EC 1.17.1.8). Catalysed by 4-hydroxy-tetrahydrodipicolinate reductase: F5544_32215, F5544_32220.
5. 2,3,4,5-Tetrahydrodipicolinate => N-Succinyl-2-L-amino-6-oxoheptanedioate. Succinyl-CoA + 2,3,4,5-Tetrahydrodipicolinate + H2O <=> CoA + N-Succinyl-2-L-amino-6-oxoheptanedioate (R04365, EC 2.3.1.117). Catalysed by 2,3,4,5-tetrahydropyridine-2,6-dicarboxylate N-succinyltransferase: dapD (F5544_37815).
6. N-Succinyl-2-L-amino-6-oxoheptanedioate <=> N-Succinyl-LL-2,6-diaminoheptanedioate. N-Succinyl-LL-2,6-diaminoheptanedioate + 2-Oxoglutarate <=> N-Succinyl-2-L-amino-6-oxoheptanedioate + L-Glutamate (R04475, EC 2.6.1.17). Catalysed by acetylornithine/N-succinyldiaminopimelate aminotransferase: F5544_16640; N-succinyldiaminopimelate aminotransferase: F5544_03465, F5544_10535, F5544_39190.
7. N-Succinyl-LL-2,6-diaminoheptanedioate => LL-2,6-Diaminoheptanedioate. N-Succinyl-LL-2,6-diaminoheptanedioate + H2O <=> Succinate + LL-2,6-Diaminoheptanedioate (R02734, EC 3.5.1.18). Catalysed by succinyl-diaminopimelate desuccinylase: F5544_37810.
8. LL-2,6-Diaminoheptanedioate <=> meso-2,6-Diaminoheptanedioate (R02735, EC 5.1.1.7). Catalysed by diaminopimelate epimerase: F5544_30140.
9. meso-2,6-Diaminoheptanedioate => L-Lysine. meso-2,6-Diaminoheptanedioate <=> L-Lysine + CO2 (R00451, EC 4.1.1.20). Catalysed by diaminopimelate decarboxylase: lysA (F5544_07465), lysA (F5544_10175), F5544_18020, F5544_21070, F5544_39360.

## Further reactions
* meso-2,6-Diaminoheptanedioate => UDP-N-acetylmuramoyl-L-alanyl-gamma-D-glutamyl-meso-2,6-diaminopimelate. ATP + UDP-N-acetylmuramoyl-L-alanyl-D-glutamate + meso-2,6-Diaminoheptanedioate <=> ADP + Orthophosphate + UDP-N-acetylmuramoyl-L-alanyl-gamma-D-glutamyl-meso-2,6-diaminopimelate (R02788, EC 6.3.2.13). Catalysed by UDP-N-acetylmuramoyl-L-alanyl-D-glutamate--2,6-diaminopimelate ligase: F5544_15285.
* UDP-N-acetylmuramoyl-L-alanyl-gamma-D-glutamyl-meso-2,6-diaminopimelate => UDP-N-acetylmuramoyl-L-alanyl-D-glutamyl-6-carboxy-L-lysyl-D-alanyl-D-alanine. ATP + UDP-N-acetylmuramoyl-L-alanyl-gamma-D-glutamyl-meso-2,6-diaminopimelate + D-Alanyl-D-alanine <=> ADP + Orthophosphate + UDP-N-acetylmuramoyl-L-alanyl-D-glutamyl-6-carboxy-L-lysyl-D-alanyl-D-alanine (R04617, EC 6.3.2.10). Catalysed by UDP-N-acetylmuramoyl-tripeptide--D-alanyl-D-alanine ligase: murF (F5544_15290).
* L-Homoserine <=> L-Aspartate 4-semialdehyde. L-Homoserine + NAD+ <=> L-Aspartate 4-semialdehyde + NADH + H+ (R01773, EC 1.1.1.3). Catalysed by homoserine dehydrogenase: F5544_07470.
* L-Homoserine <=> L-Aspartate 4-semialdehyde. L-Homoserine + NADP+ <=> L-Aspartate 4-semialdehyde + NADPH + H+ (R01775, EC 1.1.1.3). Catalysed by homoserine dehydrogenase: F5544_07470.

## Modules complete in this genome
* Lysine biosynthesis, succinyl-DAP pathway, aspartate => lysine (M00016)
